Organism: Gallus gallus

Inferred computationally, by protein orthology, from the curated human pathway; names of forms and residue numbers follow that pathway's proteins.

Steps, following the curated links (steps without a link are placed after those that make their inputs):

Step 1. RAC1 GEFs activate RAC1
Reaction: GTP [cytosol] + RAC1:GDP [plasma membrane] -> GDP [cytosol] + RAC1:GTP [plasma membrane]
Enzyme or catalyst: RAC1 GEFs [cytosol], guanyl-nucleotide exchange factor activity
Where:
  RAC1:GDP = complex of RAC1, GDP
  RAC1:GTP = complex of GTP, RAC1
  RAC1 GEFs = any of DOCK3, FGD5, GNA13, PREX1, PREX2, RASGRF2, SWAP70, TIAM2, TRIO, LOC107050724, VAV2, ABR, ALS2, ARHGEF4, ARHGEF5, ARHGEF6, ARHGEF7, ARHGEF10, ARHGEF11, ARHGEF39, BCR, DEF6, DOCK1, DOCK2, DOCK4, DOCK5, DOCK7, DOCK8, DOCK9, DOCK11, ECT2, FARP1, FARP2, KALRN, MCF2, MCF2L, NGEF, PLEKHG1, PLEKHG3, SOS1, SOS2, SPATA13, TIAM1, VAV3
Evidence (PubMed): 15897194, 15485661, 25862245, 10526156, 18426980, 27145964, 19713215, 15858067, 15601624, 10559246, 16492808, 11912491, 23572525, 11007481, 7479768, 8994827, 11961559, 25795300, 15033976, 22475431, 15107133, 11704860, 19605563, 12923183, 16112081, 16243036, 9438849, 17599059, 12547822, 11085924, 17702745, 11584276, 11884391, 15728722, 23940355, 25428919, 20679435, 21542010, 10464238, 26887924, 29089502, 22734669, 28196833, 12221096, 11058585, 10523665, 11373293, 17196961, 9099726, 11707441, 15023524, 27806292, 17145773, 23209303, 32203420, 17214551, 16896804, 12546821, 23288169, 30853411, 12432077, 22407364, 18396277, 7721814, 22004470, 9670022, 7753201, 24859002, 15579468, 26129894, 9659915, 8643598, 29382922, 16968698, 12351724, 14512443, 12665586, 16473593, 21989057, 31871319, 18045877, 8990121, 27555588, 15133129, 18838382, 8810315, 12071859, 15339924, 14718541, 19934221, 14675773, 15850391, 23255595, 23718289, 10523675, 10579713, 12096337, 21613211, 18653540
Leads to: step 2, step 4, step 6

Step 2. RAC1 translocates to the endoplasmic reticulum membrane
Reaction: RAC1:GTP [plasma membrane] -> RAC1:GTP [endoplasmic reticulum membrane]
Evidence (PubMed): 11149925
Leads to: step 3

Step 3. RAC1 binds effectors at the ER membrane
Reaction: RAC1:GTP + RAC1 endoplasmic reticulum effectors -> RAC1:GTP:RAC1 endoplasmic reticulum effectors
Location: endoplasmic reticulum membrane
Where:
  RAC1 endoplasmic reticulum effectors = any of KTN1, ESYT1, LBR, RBM23(2-911), PalmC-YKT6, VRK2
  KTN1 (as a complex) = complex of 2 KTN1
  PalmC-YKT6: with S-palmitoyl-L-cysteine at 194
  RAC1:GTP:RAC1 endoplasmic reticulum effectors = complex of RAC1:GTP, RAC1 endoplasmic reticulum effectors
Evidence (PubMed): 31871319, 8769096

Step 4. RAC1 GAPs stimulate RAC1 GTPase activity
Reaction: H2O [cytosol] + RAC1:GTP [plasma membrane] -> Pi [cytosol] + RAC1:GDP [plasma membrane]
Enzyme or catalyst: RAC1 GAPs [cytosol], GTPase activator activity
Where:
  RAC1 GAPs = any of ARHGAP15, ARHGAP20, ARHGAP22, ARHGAP27, LOC101749378, ARHGAP31, ARHGAP39, ARHGAP44, CHN1, A0A8V0X2W5, FAM13A, FAM13B, ARHGAP45, RALBP1, SH3BP1, SRGAP2, SRGAP3, SYDE2, TAGAP, ABR, ARAP2, ARAP3, ARHGAP1, ARHGAP5, ARHGAP10, ARHGAP12, ARHGAP17, ARHGAP21, ARHGAP24, ARHGAP25, ARHGAP26, ARHGAP29, ARHGAP33, ARHGAP35, ARHGAP42, BCR, DEPDC1B, DLC1, GMIP, MYO9B, OPHN1, PIK3R1, PIK3R2, RACGAP1, SRGAP1
Evidence (PubMed): 9490638, 12531887, 22298643, 10232922, 15302923, 11804589, 27117132, 27713499, 16914516, 27481945, 17765681, 10699171, 16519628, 25211221, 20810653, 16184169, 18249095, 25024229, 9497316, 15342493, 7479768, 15147912, 11804590, 21565175, 16777452, 15611138, 25721503, 21148482, 8021274, 7673236, 26529257, 11672528, 27566826, 22096251, 11431473, 25704760, 16116428, 28114311, 11396949, 24335996, 7835339, 8537347, 15064355, 21865595, 31871319, 27216196, 12195014, 24259668, 19494238, 12857875, 12093360, 24933155, 17804252, 11432776, 16777849, 19673492, 17976533, 24086303, 9582072, 9305890, 12877655, 12650940, 24352656, 16862148, 15507211, 17077126, 24960694, 32203420

Step 5. RAC1 GDIs block activation of RAC1
Reaction: ARHGDIA,ARHGDIB [cytosol] + RAC1:GDP [plasma membrane] -> RAC1:GDP:RAC1 GDIs [cytosol]
Where:
  ARHGDIA,ARHGDIB = any of ARHGDIA, ARHGDIB
  RAC1:GDP:RAC1 GDIs = complex of RAC1:GDP, ARHGDIA,ARHGDIB
Evidence (PubMed): 8939998, 20400958, 19269969, 23434736, 9113980, 1464587, 7512369

Step 6. RAC1 binds effectors at the plasma membrane
Reaction: RAC1 effectors [cytosol] + RAC1:GTP [plasma membrane] -> RAC1:GTP:RAC1 effectors [plasma membrane]
Where:
  RAC1 effectors = any of BAIAP2, CAV1, CDC42BPA, CIT, CIT-3, CYFIP1, FMNL1, IQGAP1 dimer, IQGAP2 dimer, IQGAP3 dimer, GARRE1, NISCH, NOX1 Complex, NOX2 complex, NOX3 Complex, PAK1 dimer, PAK2 dimer, PAK3 dimer, PAK4, PAK5, PAK6, PARD6A, PI3K alpha, PKN2, PLD1, WAVE Regulatory Complex, ABI1, ABL2, AMIGO2, BAIAP2L1, CDC42, CDC42EP1, CDC42EP4, DEPDC1B, DIAPH3, FERMT2, GIT1, GIT2, ITGB1, JAG1, LAMTOR1, MCAM, MPP7, NHS, PLEKHG3, RAB7A, SNAP23, SWAP70, TAOK3, TFRC(1-760), VAMP3, VANGL1
  FMNL1 (as a complex) = complex of 2 FMNL1
  IQGAP1 dimer = complex of 2 IQGAP1
  IQGAP2 dimer = complex of 2 IQGAP2
  IQGAP3 dimer = complex of 2 IQGAP3
  NOX1 Complex = complex of NOXA1, NOX1, NOXO1, CYBA
  NOX2 complex = complex of NCF1C, NCF2, Cytochrome b-245, NCF4
  Cytochrome b-245 = complex of ferroheme, CYBB, CYBA, FAD(3-)
  ferroheme = ferroheme b(2-)
  NOX3 Complex = complex of NCF1C, NOX3, NCF2,NOXA1, CYBA
  NCF2,NOXA1 = any of NCF2, NOXA1
  PAK1 dimer = complex of 2 PAK1
  PAK2 dimer = complex of 2 PAK2
  PAK3 dimer = complex of 2 PAK3
  PI3K alpha = complex of PIK3CA, PI3K-regulatory subunits
  PI3K-regulatory subunits = any of PIK3R1, PIK3R2, PIK3R3
  WAVE Regulatory Complex = complex of CYFIP1,CYFIP2, Ghost homologue of BRK1, NCKAP1, ABI, NCKAP1L, WAVEs
  CYFIP1,CYFIP2 = any of CYFIP1, CYFIP2
  ABI = any of ABI1, ABI2
  WAVEs = any of WASF2, WASF1, WASF3
  RAC1:GTP:RAC1 effectors = complex of RAC1 effectors, RAC1:GTP
Evidence (PubMed): 9843499, 11803464, 8798539, 8756646, 18006505, 8645157, 16636067, 23707487, 8816443, 10699464, 18218625, 16702231, 14514689, 20460433, 9988689, 31871319, 10873802, 9013646, 22970203, 11756552, 8805223, 8543060, 17244649, 21730051, 8107774, 17583407, 7559638, 10508610, 11896053, 16507994, 9822598, 16002401, 10958683, 8662891, 22608513, 11773441, 9792683, 10490598, 11804587, 18347018, 16762923, 29358323

Genes (157): A0A8V0X2W5, ABI1, ABI2, ABL2, ABR, ALS2, AMIGO2, ARAP2, ARAP3, ARHGAP1, ARHGAP10, ARHGAP12, ARHGAP15, ARHGAP17, ARHGAP20, ARHGAP21, ARHGAP22, ARHGAP24, ARHGAP25, ARHGAP26, ARHGAP27, ARHGAP29, ARHGAP31, ARHGAP33, ARHGAP35, ARHGAP39, ARHGAP42, ARHGAP44, ARHGAP45, ARHGAP5, ARHGDIA, ARHGDIB, ARHGEF10, ARHGEF11, ARHGEF39, ARHGEF4, ARHGEF5, ARHGEF6, ARHGEF7, BAIAP2, BAIAP2L1, BCR, CAV1, CDC42, CDC42BPA, CDC42EP1, CDC42EP4, CHN1, CIT, CYBA, CYBB, CYFIP1, CYFIP2, DEF6, DEPDC1B, DIAPH3, DLC1, DOCK1, DOCK11, DOCK2, DOCK3, DOCK4, DOCK5, DOCK7, DOCK8, DOCK9, ECT2, ESYT1, FAM13A, FAM13B, FARP1, FARP2, FERMT2, FGD5, FMNL1, GARRE1, GIT1, GIT2, GMIP, GNA13, IQGAP1, IQGAP2, IQGAP3, ITGB1, JAG1, KALRN, KTN1, LAMTOR1, LBR, LOC101749378, LOC107050724, MCAM, MCF2, MCF2L, MPP7, MYO9B, NCF1C, NCF2, NCF4, NCKAP1, NCKAP1L, NGEF, NHS, NISCH, NOX1, NOX3, NOXA1, NOXO1, OPHN1, PAK1, PAK2, PAK3, PAK4, PAK5, PAK6, PARD6A, PIK3CA, PIK3R1, PIK3R2, PIK3R3, PKN2, PLD1, PLEKHG1, PLEKHG3, PREX1, PREX2, RAB7A, RAC1, RACGAP1, RALBP1, RASGRF2, RBM23, SH3BP1, SNAP23, SOS1, SOS2, SPATA13, SRGAP1, SRGAP2, SRGAP3, SWAP70, SYDE2, TAGAP, TAOK3, TFRC, TIAM1, TIAM2, TRIO, VAMP3, VANGL1, VAV2, VAV3, VRK2, WASF1, WASF2, WASF3, YKT6

These steps make up the pathway: RAC1 GTPase cycle
Reactome R-GGA-9013149

Parent pathway: RHO GTPase cycle

Evidence (PubMed): 27314616, 27790713, 29330095, 28202288, 32178475, 29723737, 32634437, 32362820, 25239922, 32460002, 28055293, 31027363, 31277234, 25818528, 25309333, 26036474, 32545340